Organism: Shigella dysenteriae Sd197, genome GCF_000012005.1 (Gammaproteobacteria); 14 of 15 orthologous groups of one pathway present.

- NuoB, NADH:ubiquinone oxidoreductase 20 kD subunit (chain B) or related Fe-S oxidoreductase (COG0377; EC 7.1.1.2): SDY_RS12180 (WP_000386732.1, 220 aa)
  a ubiquinone + NADH + 5 H(+)(in) = a ubiquinol + NAD(+) + 4 H(+)(out)
- NuoD, NADH:ubiquinone oxidoreductase 49 kD subunit (chain D) (COG0649; EC 7.1.1.2): SDY_RS12175 (WP_000247878.1, 600 aa)
  a ubiquinone + NADH + 5 H(+)(in) = a ubiquinol + NAD(+) + 4 H(+)(out)
- NuoK, NADH:ubiquinone oxidoreductase subunit 11 or 4L (chain K) (COG0713; EC 7.1.1.2): SDY_RS12140 (WP_000612644.1, 100 aa)
  a ubiquinone + NADH + 5 H(+)(in) = a ubiquinol + NAD(+) + 4 H(+)(out)
- NuoA, NADH:ubiquinone oxidoreductase subunit 3 (chain A) (COG0838; EC 7.1.1.2): SDY_RS12185 (WP_000062997.1, 147 aa)
  a ubiquinone + NADH + 5 H(+)(in) = a ubiquinol + NAD(+) + 4 H(+)(out)
- NuoJ, NADH:ubiquinone oxidoreductase subunit 6 (chain J) (COG0839; EC 7.1.1.2): SDY_RS12145 (WP_000393511.1, 184 aa)
  a ubiquinone + NADH + 5 H(+)(in) = a ubiquinol + NAD(+) + 4 H(+)(out)
- NuoC, NADH:ubiquinone oxidoreductase 27 kD subunit (chain C) (COG0852; EC 7.1.1.2): SDY_RS12175 (WP_000247878.1, 600 aa)
  a ubiquinone + NADH + 5 H(+)(in) = a ubiquinol + NAD(+) + 4 H(+)(out)
- NuoH, NADH:ubiquinone oxidoreductase subunit 1 (chain H) (COG1005; EC 7.1.1.2): SDY_RS12155 (WP_000118507.1, 325 aa)
  a ubiquinone + NADH + 5 H(+)(in) = a ubiquinol + NAD(+) + 4 H(+)(out)
- NuoN, NADH:ubiquinone oxidoreductase subunit 2 (chain N) (COG1007; EC 7.1.1.2): SDY_RS12125 (WP_000156727.1, 485 aa)
  a ubiquinone + NADH + 5 H(+)(in) = a ubiquinol + NAD(+) + 4 H(+)(out)
- NuoM, NADH:ubiquinone oxidoreductase subunit 4 (chain M) (COG1008; EC 7.1.1.2): SDY_RS12130 (WP_000926423.1, 509 aa)
  a ubiquinone + NADH + 5 H(+)(in) = a ubiquinol + NAD(+) + 4 H(+)(out)
- NuoL, Membrane H+-translocase/NADH:ubiquinone oxidoreductase subunit 5 (chain L)/Multisubunit Na+/H+ antiporter, MnhA subunit (COG1009; EC 7.1.1.2): SDY_RS12135 (WP_000062182.1, 613 aa)
  a ubiquinone + NADH + 5 H(+)(in) = a ubiquinol + NAD(+) + 4 H(+)(out)
- NuoG, NADH dehydrogenase/NADH:ubiquinone oxidoreductase 75 kD subunit (chain G) (COG1034; EC 7.1.1.2): SDY_RS12160 (WP_005017925.1, 908 aa)
  a ubiquinone + NADH + 5 H(+)(in) = a ubiquinol + NAD(+) + 4 H(+)(out)
- NuoI, Formate hydrogenlyase subunit 6/NADH:ubiquinone oxidoreductase 23 kD subunit (chain I) (COG1143; EC 7.1.1.2): SDY_RS07170 (WP_000628189.1, 1174 aa), SDY_RS12150 (WP_000172752.1, 180 aa), SDY_RS14355 (WP_000493802.1, 180 aa)
  a ubiquinone + NADH + 5 H(+)(in) = a ubiquinol + NAD(+) + 4 H(+)(out)
- NuoF, NADH:ubiquinone oxidoreductase, NADH-binding 51 kD subunit (chain F) (COG1894; EC 7.1.1.2): SDY_RS12165 (WP_000789500.1, 445 aa)
  a ubiquinone + NADH + 5 H(+)(in) = a ubiquinol + NAD(+) + 4 H(+)(out)
- NuoE, NADH:ubiquinone oxidoreductase 24 kD subunit (chain E) (COG1905; EC 7.1.1.2): SDY_RS12170 (WP_000545040.1, 166 aa)
  a ubiquinone + NADH + 5 H(+)(in) = a ubiquinol + NAD(+) + 4 H(+)(out)
Not found in this genome: NDUFA12 (COG3761)

Pathway or system: NADH dehydrogenase.
